# Bacterial chemotaxis - Amycolatopsis coloradensis
KEGG pathway acor02030
Organism: Amycolatopsis coloradensis (Prokaryotes > Bacteria > Actinomycetota > Amycolatopsis)
The steps and any description are KEGG's general ones. This genome's genes are matched to them by orthology.
Only part of this genome's gene assignments is listed here.
Class: Cellular Processes > Cell motility

Chemotaxis is the process by which cells sense chemical gradients in their environment and then move towards more favorable conditions. In chemotaxis, events at the receptors control autophosphorylation of the CheA histidine kinase, and the phosphohistidine is the substrate for the response regulator CheY, which catalyzes the transfer of the phosphoryl group to a conserved aspartate. The resulting CheY-P can interact with the switch mechanism in the motor. This interaction causes a change in behavior, such as in direction or speed of rotation of flagella.

## Interactions and regulation (reference wiring, genes placed by orthology)
- Key: -> activation, -| inhibition, => induced expression, =| repressed expression, --- binding, -+- dissociation, ..> indirect effect, -/- lost interaction, ... state change.
- D-Ribose -> LCL61_34280 [rbsB]

## Genes
- LCL61_34280: ABC transporter substrate-binding protein [K10439]
